# Amino acid metabolism > degradation > branched-chain amino acid > acyl-CoA dehydrogenase oxidation > ETF electron transfer flavoprotein heterodimer > subunit beta

Organism: Brassica oleracea
Source: MapMan bin assignment (PLAZA 5.0)

Genes assigned to this bin (1):
- BolC9t55493H

Identifier: 4.2.7.8.1.2
Parent bin: Amino acid metabolism > degradation > branched-chain amino acid > acyl-CoA dehydrogenase oxidation > ETF electron transfer flavoprotein heterodimer
